Quinolate metabolism in Dinothrombium tinctorium

Class: Secondary metabolite metabolism. Proteins placed by automatic annotation (unreviewed entries).

Member: aminocarboxymuconate-semialdehyde decarboxylase (EC 4.1.1.45). Genes: B4U79_12258 (A0A3S3NKY9)
  (2Z,4Z)-2-amino-3-carboxymuconate 6-semialdehyde + H(+) = 2-aminomuconate 6-semialdehyde + CO2 [RHEA:16557]
